Pathway: Benzoate degradation - Rossellomorea vietnamensis
KEGG pathway bvq00362
Organism: Rossellomorea vietnamensis (Prokaryotes > Bacteria > Bacilli > Rossellomorea)
Derived from the reference map by orthology, which does not show that the pathway is active here.
Class: Metabolism > Xenobiotics biodegradation and metabolism

[Reactions]
Catechol => 2-Hydroxymuconate semialdehyde. Catechol + Oxygen <=> 2-Hydroxymuconate semialdehyde (R00816, EC 1.13.11.2). Catalysed by catechol 2,3-dioxygenase: FHE72_20065.
2-Hydroxymuconate <=> gamma-Oxalocrotonate (R03966, EC 5.3.2.6). Catalysed by 4-oxalocrotonate tautomerase: FHE72_22625.
3-Oxoadipyl-CoA => Succinyl-CoA + Acetyl-CoA. Succinyl-CoA + Acetyl-CoA <=> CoA + 3-Oxoadipyl-CoA (R00829, EC 2.3.1.16). Catalysed by acetyl-CoA acyltransferase: FHE72_08430, FHE72_19850.
2-Carboxy-2,5-dihydro-5-oxofuran-2-acetate <=> 2-Oxo-2,3-dihydrofuran-5-acetate. 2-Carboxy-2,5-dihydro-5-oxofuran-2-acetate <=> 2-Oxo-2,3-dihydrofuran-5-acetate + CO2 (R03470, EC 4.1.1.44). Catalysed by 4-carboxymuconolactone decarboxylase: FHE72_23015.
3-Hydroxypimeloyl-CoA => 3-Oxopimeloyl-CoA. 3-Hydroxypimeloyl-CoA + NAD+ <=> 3-Oxopimeloyl-CoA + NADH + H+ (R05305, EC 1.1.1.35). Catalysed by 3-hydroxyacyl-CoA dehydrogenase: FHE72_19855.
3-Oxopimeloyl-CoA => Glutaryl-CoA. 3-Oxopimeloyl-CoA + CoA <=> Glutaryl-CoA + Acetyl-CoA (R05586, EC 2.3.1.16). Catalysed by acetyl-CoA acyltransferase: FHE72_08430, FHE72_19850.
Crotonoyl-CoA => (S)-3-Hydroxybutanoyl-CoA. (S)-3-Hydroxybutanoyl-CoA <=> Crotonoyl-CoA + H2O (R03026, EC 4.2.1.17). Catalysed by enoyl-CoA hydratase: FHE72_02595; enoyl-CoA hydratase: FHE72_16315.
(S)-3-Hydroxybutanoyl-CoA => Acetoacetyl-CoA. (S)-3-Hydroxybutanoyl-CoA + NADP+ <=> Acetoacetyl-CoA + NADPH + H+ (R01976, EC 1.1.1.157). Catalysed by 3-hydroxybutyryl-CoA dehydrogenase: FHE72_02610, FHE72_22560.
Acetoacetyl-CoA => Acetyl-CoA. 2 Acetyl-CoA <=> CoA + Acetoacetyl-CoA (R00238, EC 2.3.1.16, 2.3.1.9). Catalysed by acetyl-CoA C-acetyltransferase: FHE72_07880, FHE72_14390, FHE72_22565; acetyl-CoA acyltransferase: FHE72_08430, FHE72_19850.
3-Sulfocatechol => 2-Hydroxymuconate. 3-Sulfocatechol + Oxygen + H2O <=> 2-Hydroxymuconate + Sulfite (R07795, EC 1.13.11.2). Catalysed by catechol 2,3-dioxygenase: FHE72_20065.
